Clusters of the STRING functional association network
Organism: Corchorus capsularis
Each line gives the genes, then the name.

CCACVL1_30790, CCACVL1_29994, CCACVL1_29979, CCACVL1_29612, CCACVL1_29536, CCACVL1_28940, CCACVL1_28526, CCACVL1_28486, CCACVL1_27165, CCACVL1_25979, CCACVL1_25734, CCACVL1_25614, CCACVL1_25085, CCACVL1_24324, CCACVL1_23860, CCACVL1_23479, CCACVL1_23179, CCACVL1_23094, CCACVL1_22718, CCACVL1_21824, CCACVL1_20783, CCACVL1_20635, CCACVL1_20487, CCACVL1_19532, CCACVL1_18854, CCACVL1_18827, CCACVL1_18478, CCACVL1_18131, CCACVL1_17575, CCACVL1_17264, CCACVL1_16357, CCACVL1_15684, CCACVL1_14451, CCACVL1_13888, CCACVL1_13162, CCACVL1_12886, CCACVL1_12891, CCACVL1_11397, CCACVL1_09010, CCACVL1_08522, CCACVL1_08512, CCACVL1_07721, CCACVL1_07023, CCACVL1_05458, CCACVL1_05086, CCACVL1_04830, CCACVL1_04550 -> Cytoplasmic translational initiation, and Eukaryotic translation initiation factor 2B complex
CCACVL1_30392, CCACVL1_26656, CCACVL1_15732, CCACVL1_07824, CCACVL1_06344 -> Mixed, incl. cGMP metabolic process, and Detection of hormone stimulus
CCACVL1_29994, CCACVL1_29612, CCACVL1_29536, CCACVL1_28940, CCACVL1_28526, CCACVL1_27165, CCACVL1_25979, CCACVL1_25085, CCACVL1_23860, CCACVL1_23179, CCACVL1_23094, CCACVL1_21824, CCACVL1_20783, CCACVL1_20487, CCACVL1_18854, CCACVL1_18478, CCACVL1_18131, CCACVL1_17575, CCACVL1_16357, CCACVL1_15684, CCACVL1_14451, CCACVL1_13888, CCACVL1_12886, CCACVL1_12891, CCACVL1_11397, CCACVL1_09010, CCACVL1_08522, CCACVL1_08512, CCACVL1_07023, CCACVL1_04830, CCACVL1_04550 -> Formation of cytoplasmic translation initiation complex, and Eukaryotic translation initiation factor SUI1
CCACVL1_29028, CCACVL1_25391, CCACVL1_21055, CCACVL1_14046, CCACVL1_08062 -> Regulation of root meristem growth, and Pollen receptor-like kinase 1-6/SFR4-like
CCACVL1_30503, CCACVL1_10422, CCACVL1_08388, CCACVL1_03856, CCACVL1_03699, CCACVL1_03700 -> cGMP binding, and Leucine Rich Repeat
CCACVL1_29994, CCACVL1_29612, CCACVL1_29536, CCACVL1_28940, CCACVL1_28526, CCACVL1_25085, CCACVL1_23860, CCACVL1_23179, CCACVL1_21824, CCACVL1_20783, CCACVL1_20487, CCACVL1_18854, CCACVL1_18478, CCACVL1_18131, CCACVL1_16357, CCACVL1_15684, CCACVL1_12886, CCACVL1_12891, CCACVL1_08522, CCACVL1_08512, CCACVL1_07023, CCACVL1_04550 -> Eukaryotic 43S preinitiation complex
CCACVL1_24436, CCACVL1_23657, CCACVL1_22001, CCACVL1_09080, CCACVL1_08204 -> Receptor serine/threonine kinase binding, and Peptide receptor activity
CCACVL1_29994, CCACVL1_29612, CCACVL1_28526, CCACVL1_25085, CCACVL1_23179, CCACVL1_20783, CCACVL1_20487, CCACVL1_18854, CCACVL1_18478, CCACVL1_15684, CCACVL1_08522, CCACVL1_04550 -> Eukaryotic 43S preinitiation complex
CCACVL1_21217, CCACVL1_20655, CCACVL1_20323, CCACVL1_11570, CCACVL1_08924, CCACVL1_05667 -> Mixed, incl. Transcription factor RADIALIS-like, and IQ domain-containing protein IQM
CCACVL1_29994, CCACVL1_23179, CCACVL1_20783, CCACVL1_20487, CCACVL1_18478, CCACVL1_08522, CCACVL1_04550 -> Eukaryotic 43S preinitiation complex
CCACVL1_29182, CCACVL1_28856, CCACVL1_28855, CCACVL1_27388, CCACVL1_27387, CCACVL1_27181, CCACVL1_26968, CCACVL1_26221, CCACVL1_25609, CCACVL1_25327, CCACVL1_23814, CCACVL1_22831, CCACVL1_22073, CCACVL1_21991, CCACVL1_21197, CCACVL1_21163, CCACVL1_20979, CCACVL1_20619, CCACVL1_20550, CCACVL1_20511, CCACVL1_19012, CCACVL1_17939, CCACVL1_17266, CCACVL1_16821, CCACVL1_16825, CCACVL1_16001, CCACVL1_15846, CCACVL1_15101, CCACVL1_14234, CCACVL1_13850, CCACVL1_12174, CCACVL1_11528, CCACVL1_11189, CCACVL1_11172, CCACVL1_11122, CCACVL1_09720, CCACVL1_08870, CCACVL1_07687, CCACVL1_06745, CCACVL1_06391, CCACVL1_05139, CCACVL1_03229, CCACVL1_02793, CCACVL1_02502, CCACVL1_02061, CCACVL1_02034 -> Mixed, incl. Notch signaling pathway, and Glycogen synthase kinase 3, catalytic domain
CCACVL1_29182, CCACVL1_28856, CCACVL1_28855, CCACVL1_27388, CCACVL1_27387, CCACVL1_27181, CCACVL1_26968, CCACVL1_26221, CCACVL1_25609, CCACVL1_25327, CCACVL1_23814, CCACVL1_22831, CCACVL1_22073, CCACVL1_21991, CCACVL1_21163, CCACVL1_20979, CCACVL1_20619, CCACVL1_20511, CCACVL1_19012, CCACVL1_17939, CCACVL1_17266, CCACVL1_16821, CCACVL1_16825, CCACVL1_16001, CCACVL1_15846, CCACVL1_14234, CCACVL1_12174, CCACVL1_11189, CCACVL1_11172, CCACVL1_11122, CCACVL1_09720, CCACVL1_08870, CCACVL1_07687, CCACVL1_06745, CCACVL1_06391, CCACVL1_05139, CCACVL1_03229, CCACVL1_02793, CCACVL1_02502, CCACVL1_02061, CCACVL1_02034 -> Mixed, incl. Notch signaling pathway, and Glycogen synthase kinase 3, catalytic domain
CCACVL1_29182, CCACVL1_28856, CCACVL1_28855, CCACVL1_27388, CCACVL1_27387, CCACVL1_27181, CCACVL1_26221, CCACVL1_25327, CCACVL1_23814, CCACVL1_22831, CCACVL1_22073, CCACVL1_21991, CCACVL1_21163, CCACVL1_20979, CCACVL1_20619, CCACVL1_19012, CCACVL1_17266, CCACVL1_16821, CCACVL1_16825, CCACVL1_16001, CCACVL1_15846, CCACVL1_14234, CCACVL1_11189, CCACVL1_11172, CCACVL1_11122, CCACVL1_09720, CCACVL1_08870, CCACVL1_07687, CCACVL1_06745, CCACVL1_06391, CCACVL1_05139, CCACVL1_03229, CCACVL1_02793, CCACVL1_02502, CCACVL1_02061, CCACVL1_02034 -> Mixed, incl. Notch signaling pathway, and Glycogen synthase kinase 3, catalytic domain
CCACVL1_29182, CCACVL1_28856, CCACVL1_28855, CCACVL1_27388, CCACVL1_27387, CCACVL1_26221, CCACVL1_25327, CCACVL1_23814, CCACVL1_22831, CCACVL1_22073, CCACVL1_21991, CCACVL1_21163, CCACVL1_20979, CCACVL1_20619, CCACVL1_16821, CCACVL1_16825, CCACVL1_15846, CCACVL1_14234, CCACVL1_11189, CCACVL1_11172, CCACVL1_11122, CCACVL1_09720, CCACVL1_08870, CCACVL1_07687, CCACVL1_06745, CCACVL1_06391, CCACVL1_05139, CCACVL1_02793, CCACVL1_02502, CCACVL1_02061, CCACVL1_02034 -> Mixed, incl. Notch signaling pathway, and Glycogen synthase kinase 3, catalytic domain
CCACVL1_28856, CCACVL1_28855, CCACVL1_27388, CCACVL1_27387, CCACVL1_25327, CCACVL1_23814, CCACVL1_22831, CCACVL1_22073, CCACVL1_21991, CCACVL1_21163, CCACVL1_20979, CCACVL1_20619, CCACVL1_16821, CCACVL1_16825, CCACVL1_14234, CCACVL1_11189, CCACVL1_11172, CCACVL1_09720, CCACVL1_07687, CCACVL1_06745, CCACVL1_06391, CCACVL1_05139, CCACVL1_02793, CCACVL1_02061, CCACVL1_02034 -> Mixed, incl. Notch signaling pathway, and Phosphoribulokinase/uridine kinase
CCACVL1_23814, CCACVL1_22831, CCACVL1_22073, CCACVL1_21163, CCACVL1_20619, CCACVL1_14234, CCACVL1_11172, CCACVL1_07687, CCACVL1_06391, CCACVL1_02793, CCACVL1_02061 -> Mixed, incl. Phosphoribulokinase/uridine kinase, and Beta-catenin binding
CCACVL1_23814, CCACVL1_21163, CCACVL1_11172, CCACVL1_06391, CCACVL1_02061 -> CYTH domain, and UMP salvage
CCACVL1_28856, CCACVL1_27387, CCACVL1_16821, CCACVL1_16825, CCACVL1_11189, CCACVL1_09720 -> Mixed, incl. Cell-cell adhesion via plasma-membrane adhesion molecules, and GBF-interacting protein 1
CCACVL1_26221, CCACVL1_15846, CCACVL1_11122, CCACVL1_08870, CCACVL1_02502 -> BZR family, and Glycogen synthase kinase 3, catalytic domain
CCACVL1_30874, CCACVL1_25782, CCACVL1_22740, CCACVL1_22452, CCACVL1_20927, CCACVL1_20928, CCACVL1_20926, CCACVL1_19801, CCACVL1_18247, CCACVL1_17341, CCACVL1_14677, CCACVL1_13090, CCACVL1_12637, CCACVL1_12169, CCACVL1_11297, CCACVL1_09472, CCACVL1_08405, CCACVL1_07354, CCACVL1_06440, CCACVL1_04911, CCACVL1_04759, CCACVL1_02732 -> Mixed, incl. KSRP (KHSRP) binds and destabilizes mRNA, and Pirin
CCACVL1_30874, CCACVL1_22452, CCACVL1_18247, CCACVL1_17341, CCACVL1_14677, CCACVL1_13090, CCACVL1_11297, CCACVL1_08405, CCACVL1_07354, CCACVL1_06440, CCACVL1_04911, CCACVL1_02732 -> Mixed, incl. Pirin, and Transposase, mutator type
CCACVL1_22452, CCACVL1_18247, CCACVL1_17341, CCACVL1_14677, CCACVL1_08405, CCACVL1_07354, CCACVL1_06440 -> Mixed, incl. Transposase, mutator type, and Ribokinase/fructokinase
CCACVL1_20927, CCACVL1_20928, CCACVL1_20926, CCACVL1_19801, CCACVL1_09472 -> KSRP (KHSRP) binds and destabilizes mRNA
CCACVL1_28458, CCACVL1_20145, CCACVL1_18676, CCACVL1_18302, CCACVL1_07383 -> Mixed, incl. Sphingoid catabolic process, and Serine/threonine phosphatases, family 2C, catalytic domain
CCACVL1_29855, CCACVL1_29515, CCACVL1_28590, CCACVL1_28143, CCACVL1_28042, CCACVL1_27454, CCACVL1_27192, CCACVL1_26521, CCACVL1_24276, CCACVL1_23202, CCACVL1_22395, CCACVL1_22374, CCACVL1_21474, CCACVL1_20656, CCACVL1_20044, CCACVL1_19702, CCACVL1_19150, CCACVL1_18683, CCACVL1_17506, CCACVL1_16639, CCACVL1_16638, CCACVL1_16316, CCACVL1_16205, CCACVL1_16000, CCACVL1_15807, CCACVL1_15594, CCACVL1_15595, CCACVL1_15246, CCACVL1_11850, CCACVL1_11617, CCACVL1_11187, CCACVL1_10818, CCACVL1_10265, CCACVL1_09439, CCACVL1_09438, CCACVL1_09392, CCACVL1_08300, CCACVL1_08169, CCACVL1_05968, CCACVL1_03850, CCACVL1_03851, CCACVL1_01561, CCACVL1_00724 -> Mixed, incl. Meprin and TRAF homology, and Endocytosis
CCACVL1_28143, CCACVL1_28042, CCACVL1_27454, CCACVL1_27192, CCACVL1_26521, CCACVL1_24276, CCACVL1_23202, CCACVL1_22395, CCACVL1_22374, CCACVL1_20656, CCACVL1_19702, CCACVL1_18683, CCACVL1_16639, CCACVL1_16638, CCACVL1_16316, CCACVL1_16205, CCACVL1_15594, CCACVL1_15595, CCACVL1_15246, CCACVL1_11850, CCACVL1_11617, CCACVL1_11187, CCACVL1_10818, CCACVL1_09439, CCACVL1_09438, CCACVL1_03850, CCACVL1_01561, CCACVL1_00724 -> Mixed, incl. S1/P1 nuclease, and Endocytosis
CCACVL1_28143, CCACVL1_28042, CCACVL1_27454, CCACVL1_27192, CCACVL1_26521, CCACVL1_22374, CCACVL1_20656, CCACVL1_19702, CCACVL1_18683, CCACVL1_16639, CCACVL1_16638, CCACVL1_16316, CCACVL1_15246, CCACVL1_11850, CCACVL1_11617, CCACVL1_11187, CCACVL1_09439, CCACVL1_09438, CCACVL1_00724 -> Mixed, incl. Endocytosis, and UV protection
CCACVL1_28143, CCACVL1_28042, CCACVL1_27454, CCACVL1_27192, CCACVL1_22374, CCACVL1_20656, CCACVL1_19702, CCACVL1_18683, CCACVL1_16316, CCACVL1_11187, CCACVL1_09438, CCACVL1_00724 -> Mostly uncharacterized, incl. UV protection, and Glycogen synthase kinase 3, catalytic domain
CCACVL1_28143, CCACVL1_27454, CCACVL1_20656, CCACVL1_18683, CCACVL1_16316, CCACVL1_00724 -> Mixed, incl. UV protection, and Glycogen synthase kinase 3, catalytic domain
CCACVL1_24276, CCACVL1_16205, CCACVL1_15594, CCACVL1_15595, CCACVL1_01561 -> S1/P1 nuclease, and U1 snRNA binding
CCACVL1_29855, CCACVL1_29515, CCACVL1_28590, CCACVL1_21474, CCACVL1_19150, CCACVL1_17506, CCACVL1_15807, CCACVL1_10265, CCACVL1_09392, CCACVL1_08169, CCACVL1_05968, CCACVL1_03851 -> Mixed, incl. Ubiquitin-specific protease C-terminal, and METTL16/RlmF family
CCACVL1_29855, CCACVL1_29515, CCACVL1_17506, CCACVL1_15807, CCACVL1_09392, CCACVL1_05968 -> Mixed, incl. Ubiquitin-specific protease C-terminal, and Dual specificity phosphatase, catalytic domain
CCACVL1_29536, CCACVL1_28940, CCACVL1_23860, CCACVL1_18131, CCACVL1_16357 -> Eukaryotic 43S preinitiation complex
CCACVL1_31063, CCACVL1_31061, CCACVL1_30623, CCACVL1_29385, CCACVL1_27934, CCACVL1_27540, CCACVL1_27131, CCACVL1_25575, CCACVL1_23938, CCACVL1_23924, CCACVL1_23817, CCACVL1_23079, CCACVL1_22229, CCACVL1_21964, CCACVL1_21843, CCACVL1_20938, CCACVL1_20439, CCACVL1_19501, CCACVL1_19454, CCACVL1_18584, CCACVL1_17681, CCACVL1_16359, CCACVL1_15331, CCACVL1_13495, CCACVL1_12464, CCACVL1_09967, CCACVL1_06894, CCACVL1_06272, CCACVL1_05578, CCACVL1_05299, CCACVL1_04575, CCACVL1_03630, CCACVL1_03615, CCACVL1_03169, CCACVL1_00736, CCACVL1_00341 -> Circadian rhythm - plant, and DNA photolyase
CCACVL1_31063, CCACVL1_31061, CCACVL1_30623, CCACVL1_29385, CCACVL1_27934, CCACVL1_27540, CCACVL1_27131, CCACVL1_25575, CCACVL1_23938, CCACVL1_23079, CCACVL1_22229, CCACVL1_21964, CCACVL1_21843, CCACVL1_20938, CCACVL1_20439, CCACVL1_19501, CCACVL1_18584, CCACVL1_17681, CCACVL1_15331, CCACVL1_13495, CCACVL1_12464, CCACVL1_06894, CCACVL1_06272, CCACVL1_05578, CCACVL1_05299, CCACVL1_04575, CCACVL1_03630, CCACVL1_03615, CCACVL1_03169, CCACVL1_00341 -> Circadian rhythm - plant, and Cryptochrome/DNA photolyase, FAD-binding domain-like superfamily
CCACVL1_31063, CCACVL1_31061, CCACVL1_29385, CCACVL1_27934, CCACVL1_27540, CCACVL1_27131, CCACVL1_25575, CCACVL1_21843, CCACVL1_20938, CCACVL1_18584, CCACVL1_15331, CCACVL1_13495, CCACVL1_05299, CCACVL1_04575, CCACVL1_03615, CCACVL1_03169, CCACVL1_00341 -> Mixed, incl. Entrainment of circadian clock, and WD-repeat protein SPA1/2/3/4
CCACVL1_31063, CCACVL1_31061, CCACVL1_27540, CCACVL1_27131, CCACVL1_21843, CCACVL1_20938, CCACVL1_18584, CCACVL1_15331, CCACVL1_13495, CCACVL1_05299, CCACVL1_03169 -> Mixed, incl. WD-repeat protein SPA1/2/3/4, and E3 ubiquitin-protein ligase COP1
CCACVL1_31063, CCACVL1_31061, CCACVL1_27540, CCACVL1_20938, CCACVL1_18584, CCACVL1_05299 -> Cryptochrome, plant, and Protein EARLY FLOWERING 3-like
CCACVL1_27131, CCACVL1_21843, CCACVL1_15331, CCACVL1_13495, CCACVL1_03169 -> WD-repeat protein SPA1/2/3/4, and E3 ubiquitin-protein ligase COP1
CCACVL1_30623, CCACVL1_23938, CCACVL1_23079, CCACVL1_21964, CCACVL1_20439, CCACVL1_19501, CCACVL1_17681, CCACVL1_12464, CCACVL1_06894, CCACVL1_05578, CCACVL1_03630 -> Two-component response regulator ARR-like, and Motif C-terminal to PAS motifs (likely to contribute to PAS structural domain)
